Organism: Altererythrobacter epoxidivorans CGMCC 1.7731, genome GCF_001281485.1 (Alphaproteobacteria); 17 of 23 orthologous groups of one pathway present.

- AroG2, 3-deoxy-D-arabino-heptulosonate 7-phosphate (DAHP) synthase (COG3200; EC 2.5.1.54): AMC99_RS07820 (WP_061925056.1, 457 aa)
  D-erythrose 4-phosphate + phosphoenolpyruvate + H2O = 7-phospho-2-dehydro-3-deoxy-D-arabino-heptonate + phosphate
- AroB, 3-dehydroquinate synthetase (COG0337; EC 4.2.3.4): AMC99_RS04525 (WP_061923376.1, 369 aa)
  7-phospho-2-dehydro-3-deoxy-D-arabino-heptonate = 3-dehydroquinate + phosphate
- AroQ, 3-dehydroquinate dehydratase (COG0757; EC 4.2.1.10): AMC99_RS03150 (WP_061922667.1, 149 aa)
  3-dehydroquinate = 3-dehydroshikimate + H2O
- AroE, Shikimate 5-dehydrogenase (COG0169; EC 1.1.1.25): AMC99_RS12380 (WP_061926968.1, 285 aa)
  shikimate + NADP(+) = 3-dehydroshikimate + NADPH + H(+)
- AroK, Shikimate kinase (COG0703; EC 2.7.1.71): AMC99_RS04530 (WP_061923379.1, 189 aa)
  shikimate + ATP = 3-phosphoshikimate + ADP + H(+)
- AroA, 5-enolpyruvylshikimate-3-phosphate synthase (COG0128; EC 2.5.1.19): AMC99_RS06935 (WP_061927803.1, 437 aa)
  3-phosphoshikimate + phosphoenolpyruvate = 5-O-(1-carboxyvinyl)-3-phosphoshikimate + phosphate
- AroC, Chorismate synthase (COG0082; EC 4.2.3.5): AMC99_RS01290 (WP_061927518.1, 360 aa)
  5-O-(1-carboxyvinyl)-3-phosphoshikimate = chorismate + phosphate
- PheA, Chorismate mutase (COG1605; EC 5.4.99.5): AMC99_RS03235 (WP_061922703.1, 113 aa), AMC99_RS05180 (WP_061923692.1, 103 aa)
  chorismate = prephenate
- PheA2, Prephenate dehydratase (COG0077; EC 4.2.1.51): AMC99_RS01435 (WP_061921861.1, 297 aa)
  prephenate + H(+) = 3-phenylpyruvate + CO2 + H2O
- TyrA, Prephenate dehydrogenase (COG0287; EC 1.3.1.12): AMC99_RS10985 (WP_061926505.1, 305 aa)
  prephenate + NAD(+) = 3-(4-hydroxyphenyl)pyruvate + CO2 + NADH
- TrpE, Anthranilate/para-aminobenzoate synthases component I (COG0147): AMC99_RS05955 (WP_083440103.1, 485 aa), AMC99_RS11430 (WP_061926662.1, 608 aa)
- PabA, Anthranilate/para-aminobenzoate synthase component II (glutamine amidotransferase) (COG0512): AMC99_RS05970 (WP_061924099.1, 194 aa)
- TrpD, Anthranilate phosphoribosyltransferase glycosyltransferase domain (COG0547; EC 2.4.2.18): AMC99_RS05975 (WP_061924103.1, 330 aa)
  N-(5-phospho-beta-D-ribosyl)anthranilate + diphosphate = 5-phospho-alpha-D-ribose 1-diphosphate + anthranilate
- TrpF, Phosphoribosylanthranilate isomerase (COG0135; EC 5.3.1.24): AMC99_RS07030 (WP_061924662.1, 210 aa)
  N-(5-phospho-beta-D-ribosyl)anthranilate = 1-(2-carboxyphenylamino)-1-deoxy-D-ribulose 5-phosphate
- TrpC, Indole-3-glycerol phosphate synthase (COG0134; EC 4.1.1.48): AMC99_RS05980 (WP_061924106.1, 261 aa)
  1-(2-carboxyphenylamino)-1-deoxy-D-ribulose 5-phosphate + H(+) = (1S,2R)-1-C-(indol-3-yl)glycerol 3-phosphate + CO2 + H2O
- TrpA, Tryptophan synthase alpha chain (COG0159; EC 4.2.1.20): AMC99_RS07045 (WP_061924670.1, 259 aa)
  (1S,2R)-1-C-(indol-3-yl)glycerol 3-phosphate + L-serine = D-glyceraldehyde 3-phosphate + L-tryptophan + H2O
- TrpB, Tryptophan synthase beta chain (COG0133; EC 4.2.1.20): AMC99_RS07035 (WP_061924666.1, 404 aa)
  (1S,2R)-1-C-(indol-3-yl)glycerol 3-phosphate + L-serine = D-glyceraldehyde 3-phosphate + L-tryptophan + H2O
Not found in this genome: AroGA (COG2876), AroG1 (COG0722), AroD (COG0710), AroK2 (COG1685), AroH (COG4401), TrpB2 (COG1350)

Pathway or system: Aromatic amino acid biosynthesis.
